Lipopolysaccharide biosynthesis - Edwardsiella hoshinae
KEGG pathway eho00540
Organism: Edwardsiella hoshinae (Prokaryotes > Bacteria > Enterobacteria > Edwardsiella)
The steps and any description are KEGG's general ones. This genome's genes are matched to them by orthology.
Only part of this genome's gene assignments is listed here.
Class: Metabolism > Glycan biosynthesis and metabolism

## KDO2-lipid A biosynthesis, Raetz pathway, LpxL-LpxM type (module M00060, complete in this genome)
1) UDP-N-acetyl-alpha-D-glucosamine => UDP-3-O-(3-hydroxytetradecanoyl)-N-acetylglucosamine. (3R)-3-Hydroxytetradecanoyl-[acyl-carrier protein] + UDP-N-acetyl-alpha-D-glucosamine <=> Acyl-carrier protein + UDP-3-O-(3-hydroxytetradecanoyl)-N-acetylglucosamine (R04567, EC 2.3.1.129). Catalysed by UDP-N-acetylglucosamine acyltransferase: A9798_12805.
2) UDP-3-O-(3-hydroxytetradecanoyl)-N-acetylglucosamine => UDP-3-O-(3-hydroxytetradecanoyl)-D-glucosamine. UDP-3-O-(3-hydroxytetradecanoyl)-N-acetylglucosamine + H2O <=> UDP-3-O-(3-hydroxytetradecanoyl)-D-glucosamine + Acetate (R04587, EC 3.5.1.108). Catalysed by UDP-3-O-[3-hydroxymyristoyl] N-acetylglucosamine deacetylase: A9798_13305.
3) UDP-3-O-(3-hydroxytetradecanoyl)-D-glucosamine => UDP-2,3-bis(3-hydroxytetradecanoyl)glucosamine. UDP-3-O-(3-hydroxytetradecanoyl)-D-glucosamine + (3R)-3-Hydroxytetradecanoyl-[acyl-carrier protein] <=> UDP-2,3-bis(3-hydroxytetradecanoyl)glucosamine + Acyl-carrier protein (R04550, EC 2.3.1.191). Catalysed by UDP-3-O-[3-hydroxymyristoyl] glucosamine N-acyltransferase: A9798_12815.
4) UDP-2,3-bis(3-hydroxytetradecanoyl)glucosamine => Lipid X. UDP-2,3-bis(3-hydroxytetradecanoyl)glucosamine + H2O <=> UMP + Lipid X (R04549, EC 3.6.1.54). Catalysed by UDP-2,3-diacylglucosamine hydrolase: A9798_03710.
5) UDP-2,3-bis(3-hydroxytetradecanoyl)glucosamine + Lipid X => Lipid A disaccharide. UDP-2,3-bis(3-hydroxytetradecanoyl)glucosamine + Lipid X <=> UDP + Lipid A disaccharide (R04606, EC 2.4.1.182). Catalysed by lipid-A-disaccharide synthase: A9798_12800.
6) Lipid A disaccharide => 2,3,2'3'-Tetrakis(3-hydroxytetradecanoyl)-D-glucosaminyl-1,6-beta-D-glucosamine 1,4'-bisphosphate. ATP + Lipid A disaccharide <=> ADP + 2,3,2'3'-Tetrakis(3-hydroxytetradecanoyl)-D-glucosaminyl-1,6-beta-D-glucosamine 1,4'-bisphosphate (R04657, EC 2.7.1.130). Catalysed by tetraacyldisaccharide 4'-kinase: A9798_06180.
7) 2,3,2'3'-Tetrakis(3-hydroxytetradecanoyl)-D-glucosaminyl-1,6-beta-D-glucosamine 1,4'-bisphosphate => 3-Deoxy-D-manno-octulosonyl-lipid IV(A). 2,3,2'3'-Tetrakis(3-hydroxytetradecanoyl)-D-glucosaminyl-1,6-beta-D-glucosamine 1,4'-bisphosphate + CMP-3-deoxy-D-manno-octulosonate <=> 3-Deoxy-D-manno-octulosonyl-lipid IV(A) + CMP (R04658, EC 2.4.99.12). Catalysed by 3-deoxy-D-manno-octulosonic-acid transferase: A9798_16460.
8) 3-Deoxy-D-manno-octulosonyl-lipid IV(A) => KDO2-lipid IVA. 3-Deoxy-D-manno-octulosonyl-lipid IV(A) + CMP-3-deoxy-D-manno-octulosonate <=> KDO2-lipid IVA + CMP (R05074, EC 2.4.99.13). Catalysed by 3-deoxy-D-manno-octulosonic-acid transferase: A9798_16460.
9) KDO2-lipid IVA => Lauroyl-KDO2-lipid IV(A). Dodecanoyl-[acyl-carrier protein] + KDO2-lipid IVA <=> Lauroyl-KDO2-lipid IV(A) + Acyl-carrier protein (R05146, EC 2.3.1.241). Catalysed by Kdo2-lipid IVA lauroyltransferase/acyltransferase: A9798_14165.
10) Lauroyl-KDO2-lipid IV(A) => KDO2-lipid A. Tetradecanoyl-[acp] + Lauroyl-KDO2-lipid IV(A) <=> KDO2-lipid A + Acyl-carrier protein (R05075, EC 2.3.1.243). Catalysed by lauroyl-Kdo2-lipid IVA myristoyltransferase: A9798_09775.

## Further reactions
- 1-Dephospho-KDO2-lipid A => 1-PEtN-KDO2-lipid A. Phosphatidylethanolamine + 1-Dephospho-KDO2-lipid A <=> Diacylglycerol + 1-PEtN-KDO2-lipid A (R12202, EC 2.7.8.43). Catalysed by lipid A ethanolaminephosphotransferase: A9798_10620.
- Undecaprenyl phosphate alpha-L-Ara4N + 2,3,2'3'-Tetrakis(3-hydroxytetradecanoyl)-D-glucosaminyl-1,6-beta-D-glucosamine 1,4'-bisphosphate => Lipid IIA. Undecaprenyl phosphate alpha-L-Ara4N + 2,3,2'3'-Tetrakis(3-hydroxytetradecanoyl)-D-glucosaminyl-1,6-beta-D-glucosamine 1,4'-bisphosphate <=> Lipid IIA + di-trans,poly-cis-Undecaprenyl phosphate (R09773, EC 2.4.2.43). Catalysed by 4-amino-4-deoxy-L-arabinose transferase: A9798_10275.
- Lipid IIA => Lipid IIB. Palmitoylphosphatidylcholine + Lipid IIA <=> 2-Acyl-sn-glycero-3-phosphocholine + Lipid IIB (R12206, EC 2.3.1.251). Catalysed by lipid IVA palmitoyltransferase: A9798_03850.
- 2,3,2'3'-Tetrakis(3-hydroxytetradecanoyl)-D-glucosaminyl-1,6-beta-D-glucosamine 1,4'-bisphosphate => Lipid IVB. Palmitoylphosphatidylcholine + 2,3,2'3'-Tetrakis(3-hydroxytetradecanoyl)-D-glucosaminyl-1,6-beta-D-glucosamine 1,4'-bisphosphate <=> 2-Acyl-sn-glycero-3-phosphocholine + Lipid IVB (R12187, EC 2.3.1.251). Catalysed by lipid IVA palmitoyltransferase: A9798_03850.
- Undecaprenyl phosphate alpha-L-Ara4N + Lipid IVB => Lipid IIB. Undecaprenyl phosphate alpha-L-Ara4N + Lipid IVB <=> Lipid IIB + di-trans,poly-cis-Undecaprenyl phosphate (R12207, EC 2.4.2.43). Catalysed by 4-amino-4-deoxy-L-arabinose transferase: A9798_10275.
- Deacyl-lipid IVA => Deacyl-lipid IVB. Palmitoylphosphatidylcholine + Deacyl-lipid IVA <=> 2-Acyl-sn-glycero-3-phosphocholine + Deacyl-lipid IVB (R12200, EC 2.3.1.251). Catalysed by lipid IVA palmitoyltransferase: A9798_03850.
- KDO2-lipid IVA => (9Z)-Hexadec-9-enoyl-KDO2-lipid IV(A). Hexadecenoyl-[acyl-carrier protein] + KDO2-lipid IVA <=> (9Z)-Hexadec-9-enoyl-KDO2-lipid IV(A) + Acyl-carrier protein (R10906, EC 2.3.1.242). Catalysed by KDO2-lipid IV(A) palmitoleoyltransferase: A9798_02615.
- (9Z)-Hexadec-9-enoyl-KDO2-lipid IV(A) => Palmitoleoyl-myristoyl-KDO2-lipid A. Tetradecanoyl-[acp] + (9Z)-Hexadec-9-enoyl-KDO2-lipid IV(A) <=> Palmitoleoyl-myristoyl-KDO2-lipid A + Acyl-carrier protein (R12197, EC 2.3.1.243). Catalysed by lauroyl-Kdo2-lipid IVA myristoyltransferase: A9798_09775.
- Undecaprenyl phosphate alpha-L-Ara4N + KDO2-lipid A => alpha-Kdo-(2->4)-alpha-Kdo-(2->6)-[4-P-L-Ara4N]-lipid A. KDO2-lipid A + Undecaprenyl phosphate alpha-L-Ara4N <=> alpha-Kdo-(2->4)-alpha-Kdo-(2->6)-[4-P-L-Ara4N]-lipid A + di-trans,poly-cis-Undecaprenyl phosphate (R09781, EC 2.4.2.43). Catalysed by 4-amino-4-deoxy-L-arabinose transferase: A9798_10275.
- KDO2-lipid A => KDO2-lipid A 1-(2-aminoethyl diphosphate). Phosphatidylethanolamine + KDO2-lipid A <=> Diacylglycerol + KDO2-lipid A 1-(2-aminoethyl diphosphate) (R11555, EC 2.7.8.43). Catalysed by lipid A ethanolaminephosphotransferase: A9798_10620.
- KDO2-lipid A 1-(2-aminoethyl diphosphate) => KDO2-lipid A 1,4'-bis(2-aminoethyl diphosphate). Phosphatidylethanolamine + KDO2-lipid A 1-(2-aminoethyl diphosphate) <=> Diacylglycerol + KDO2-lipid A 1,4'-bis(2-aminoethyl diphosphate) (R11557, EC 2.7.8.43). Catalysed by lipid A ethanolaminephosphotransferase: A9798_10620.
- KDO2-lipid A => C16-KDO2-lipid A. Palmitoylphosphatidylcholine + KDO2-lipid A <=> 2-Acyl-sn-glycero-3-phosphocholine + C16-KDO2-lipid A (R12211, EC 2.3.1.251). Catalysed by lipid IVA palmitoyltransferase: A9798_03850.
- Octadecanoyl-[acyl-carrier protein] + H. pylori KDO2-lipid IVA <=> Stearoyl-KDO2-lipid IVA + Acyl-carrier protein (R12193, EC 2.3.1.-). Catalysed by Kdo2-lipid IVA lauroyltransferase/acyltransferase: A9798_14165.
- 3-Deoxy-D-manno-octulosonyl-lipid IV(A) + CMP-3-deoxy-D-manno-octulosonate <=> Di[3-deoxy-D-manno-octulosonyl]-lipid IV(A) + CMP (R06285, EC 2.4.99.13). Catalysed by 3-deoxy-D-manno-octulosonic-acid transferase: A9798_16460.

## Other genes on the map
- A9798_16420: lipopolysaccharide heptosyltransferase 1 [K02841; EC 2.4.99.23]
- A9798_16415: ADP-heptose--LPS heptosyltransferase [K02843; EC 2.4.99.24]
- A9798_16455: glycosyl transferase family 1 [K02844; EC 2.4.1.-]
- A9798_16430: O-antigen ligase [K02847; EC 2.4.99.26]
- A9798_16450: putative lipopolysaccharide heptosyltransferase III [K02849; EC 2.4.99.25]

## Modules complete in this genome
- KDO2-lipid A biosynthesis, Raetz pathway, LpxL-LpxM type (M00060)
